Organism: Lactuca sativa
Source: MapMan bin assignment (PLAZA 5.0)

Genes assigned to this bin (2):
- Lsat_1_v5_gn_8_6881
- Lsat_1_v5_gn_9_57541

MapMan bin: Protein biosynthesis > ribosome biogenesis > rRNA biosynthesis > post-transcriptional rRNA modification > methylation > C/D small nucleolar ribonucleoprotein (snoRNP) rRNA methylation complex > methyltransferase component Nop1/fibrillarin
Identifier: 17.1.1.2.1.5.1
Parent bin: Protein biosynthesis > ribosome biogenesis > rRNA biosynthesis > post-transcriptional rRNA modification > methylation > C/D small nucleolar ribonucleoprotein (snoRNP) rRNA methylation complex
